5-phospho-alpha-D-ribose 1-diphosphate biosynthesis in Methanococcoides burtonii DSM 6242

Class: Metabolic intermediate biosynthesis. Proteins placed by automatic annotation (unreviewed entries).

Sub-pathway: 5-phospho-alpha-D-ribose 1-diphosphate from D-ribose 5-phosphate (route I)
Step 1 of 1: ribose-phosphate diphosphokinase (EC 2.7.6.1). Genes: prs (Mbur_1877, Q12UW6)
  D-ribose 5-phosphate + ATP = 5-phospho-alpha-D-ribose 1-diphosphate + AMP + H(+) [RHEA:15609]
